Organism: Oryza brachyantha
Source: MapMan bin assignment (PLAZA 5.0)

Genes assigned to this bin (1):
- OB06G12230

MapMan bin: Chromatin organisation > nucleosome remodeling > SWR1 chromatin remodeling complex > SWR1/NuA4-complexes shared module > component YAF9
Identifier: 12.4.4.7.2
Parent bin: Chromatin organisation > nucleosome remodeling > SWR1 chromatin remodeling complex > SWR1/NuA4-complexes shared module
